1-deoxy-D-xylulose 5-phosphate biosynthesis in Plasmodium malariae

Class: Metabolic intermediate biosynthesis. Proteins placed by automatic annotation (unreviewed entries).

Other members. Genes: DXS (PMUG01_12027600, A0A1A8W9R3)
